Organism: Anaplasma phagocytophilum HZ, genome GCF_000013125.1 (Alphaproteobacteria); 1 of 5 orthologous groups of one pathway present.

- Lpd, Dihydrolipoyl dehydrogenase (COG1249; EC 1.8.1.4): APH_RS00305 (WP_011450224.1, 471 aa), APH_RS01730 (WP_011450521.1, 468 aa)
  N(6)-[(R)-dihydrolipoyl]-L-lysyl-[protein] + NAD(+) = N(6)-[(R)-lipoyl]-L-lysyl-[protein] + NADH + H(+)
Not found in this genome: GcvP1 (COG0403), GcvP2 (COG1003), GcvT (COG0404), GcvH (COG0509)

Pathway or system: Glycine cleavage.
